Organism: Bifidobacterium merycicum. Proteins placed by automatic annotation (unreviewed entries).

Sub-pathway: L-histidine from 5-phospho-alpha-D-ribose 1-diphosphate
Step 1 of 9: ATP phosphoribosyltransferase (EC 2.4.2.17). Genes: hisG (BMERY_0723, A0A087BGU4)
  1-(5-phospho-beta-D-ribosyl)-ATP + diphosphate = 5-phospho-alpha-D-ribose 1-diphosphate + ATP [RHEA:18473]
Step 2 of 9: phosphoribosyl-ATP diphosphatase (EC 3.6.1.31). Genes: hisE (BMERY_0724, A0A087BGU5)
  1-(5-phospho-beta-D-ribosyl)-ATP + H2O = 1-(5-phospho-beta-D-ribosyl)-5'-AMP + diphosphate + H(+) [RHEA:22828]
Step 3 of 9: phosphoribosyl-AMP cyclohydrolase (EC 3.5.4.19); phosphoribosyl-ATP diphosphatase (EC 3.6.1.31). Genes: hisI (BMERY_0731, A0A087BGV1)
  1-(5-phospho-beta-D-ribosyl)-5'-AMP + H2O = 1-(5-phospho-beta-D-ribosyl)-5-[(5-phospho-beta-D-ribosylamino)methylideneamino]imidazole-4-carboxamide [RHEA:20049]
  1-(5-phospho-beta-D-ribosyl)-ATP + H2O = 1-(5-phospho-beta-D-ribosyl)-5'-AMP + diphosphate + H(+) [RHEA:22828]
Step 4 of 9: 1-(5-phosphoribosyl)-5-[(5-phosphoribosylamino)methylideneamino]imidazole-4-carboxamide isomerase (EC 5.3.1.16). Genes: hisA (BMERY_1040, A0A087BKI3)
  1-(5-phospho-beta-D-ribosyl)-5-[(5-phospho-beta-D-ribosylamino)methylideneamino]imidazole-4-carboxamide = 5-[(5-phospho-1-deoxy-D-ribulos-1-ylimino)methylamino]-1-(5-phospho-beta-D-ribosyl)imidazole-4-carboxamide [RHEA:15469]
Step 5 of 9: imidazole glycerol-phosphate synthase (EC 4.3.2.10). Genes: hisF (BMERY_0732, A0A087BGV2)
  5-[(5-phospho-1-deoxy-D-ribulos-1-ylimino)methylamino]-1-(5-phospho-beta-D-ribosyl)imidazole-4-carboxamide + L-glutamine = D-erythro-1-(imidazol-4-yl)glycerol 3-phosphate + 5-amino-1-(5-phospho-beta-D-ribosyl)imidazole-4-carboxamide + L-glutamate + H(+) [RHEA:24793]
Step 5 of 9: imidazole glycerol-phosphate synthase (EC 4.3.2.10); glutaminase (EC 3.5.1.2). Genes: hisH (BMERY_1039, A0A087BKI2)
  5-[(5-phospho-1-deoxy-D-ribulos-1-ylimino)methylamino]-1-(5-phospho-beta-D-ribosyl)imidazole-4-carboxamide + L-glutamine = D-erythro-1-(imidazol-4-yl)glycerol 3-phosphate + 5-amino-1-(5-phospho-beta-D-ribosyl)imidazole-4-carboxamide + L-glutamate + H(+) [RHEA:24793]
  L-glutamine + H2O = L-glutamate + NH4(+) [RHEA:15889]
Step 6 of 9: imidazoleglycerol-phosphate dehydratase (EC 4.2.1.19). Genes: hisB (BMERY_1037, A0A087BKI0)
  D-erythro-1-(imidazol-4-yl)glycerol 3-phosphate = 3-(imidazol-4-yl)-2-oxopropyl phosphate + H2O [RHEA:11040]
Step 7 of 9: histidinol-phosphate transaminase (EC 2.6.1.9). Genes: hisC (BMERY_1036, A0A087BKH9)
  L-histidinol phosphate + 2-oxoglutarate = 3-(imidazol-4-yl)-2-oxopropyl phosphate + L-glutamate [RHEA:23744]
Step 9 of 9: histidinol dehydrogenase (EC 1.1.1.23). Genes: hisD (BMERY_1035, A0A087BKH8)
  L-histidinol + 2 NAD(+) + H2O = L-histidine + 2 NADH + 3 H(+) [RHEA:20641]

Pathway: L-histidine biosynthesis (amino-acid biosynthesis) in Bifidobacterium merycicum.
